MapMan bin: Amino acid metabolism > biosynthesis > aspartate family > aspartate-derived amino acids > isoleucine > acetolactate synthase complex
Species: Vanilla planifolia
Database: MapMan bin assignment (PLAZA 5.0)
Identifier: 4.1.2.2.8.3
Parent bin: Amino acid metabolism > biosynthesis > aspartate family > aspartate-derived amino acids > isoleucine
Child terms with annotated genes: Amino acid metabolism > biosynthesis > aspartate family > aspartate-derived amino acids > isoleucine > acetolactate synthase complex > catalytic subunit (3); Amino acid metabolism > biosynthesis > aspartate family > aspartate-derived amino acids > isoleucine > acetolactate synthase complex > regulatory subunit (1)

Amino acid metabolism > biosynthesis > aspartate family > aspartate-derived amino acids > isoleucine > acetolactate synthase complex > catalytic subunit (3):
HPP92_000885, HPP92_001832, HPP92_004961

Amino acid metabolism > biosynthesis > aspartate family > aspartate-derived amino acids > isoleucine > acetolactate synthase complex > regulatory subunit (1):
- HPP92_011448
